Organism: Candidatus Protochlamydia amoebophila UWE25. Proteins placed by automatic annotation (unreviewed entries).

Other members. Genes: lspA (PC_RS08610, Q6MA78)

Pathway: lipoprotein biosynthesis (signal peptide cleavage) (protein modification) in Candidatus Protochlamydia amoebophila UWE25.
